TRNA-queuosine biosynthesis in Anoxybacteroides tepidamans

Class: tRNA modification. Proteins placed by automatic annotation (unreviewed entries).

Member: preQ1 synthase (EC 1.7.1.13). Genes: queF (HNQ34_000991, A0A7W8INU9)
  7-aminomethyl-7-carbaguanine + 2 NADP(+) = 7-cyano-7-carbaguanine + 2 NADPH + 3 H(+) [RHEA:13409]
Member: tRNA-guanosine(34) preQ1 transglycosylase (EC 2.4.2.29). Genes: tgt (HNQ34_001912, A0A7W8IQM8)
  7-aminomethyl-7-carbaguanine + guanosine(34) in tRNA = 7-aminomethyl-7-carbaguanosine(34) in tRNA + guanine [RHEA:24104]
Member: S-adenosylmethionine:tRNA ribosyltransferase-isomerase (EC 2.4.99.17). Genes: queA (HNQ34_001911, A0A7W8IQK0)
  7-aminomethyl-7-carbaguanosine(34) in tRNA + S-adenosyl-L-methionine = epoxyqueuosine(34) in tRNA + adenine + L-methionine + 2 H(+) [RHEA:32155]
Member: epoxyqueuosine reductase (EC 1.17.99.6). Genes: queG (HNQ34_003438, A0A7W8IV77)
  epoxyqueuosine(34) in tRNA + AH2 = queuosine(34) in tRNA + A + H2O [RHEA:32159]
